# Porphyrin metabolism - Myroides sp. A21
KEGG pathway myr00860
Organism: Myroides sp. A21 (Prokaryotes > Bacteria > Bacteroidota > Myroides)
Projected from a reference pathway through KEGG orthologs, so not all of it need apply to this organism.
Class: Metabolism > Metabolism of cofactors and vitamins

Porphyrins are a group of chemical compounds with the backbone ring structure consisting of four linked pyrrole units. Metal complexes of porphyrins, as well as those of corrinoids with the one-carbon shorter ring structure, play important biological roles. They include iron-containing heme, magnesium-containing chlorophyll, nickel-containing coenzyme F430 and cobalt-containing cobamide (such as vitamin B12 coenzyme) as shown in this map.

## Heme biosynthesis, plants and bacteria, glutamate => heme (module M00121, complete in this genome)
(1) L-Glutamate => L-Glutamyl-tRNA(Glu). tRNA(Glu) + L-Glutamate + ATP <=> L-Glutamyl-tRNA(Glu) + Diphosphate + AMP (R05578, EC 6.1.1.17). Catalysed by glutamyl-tRNA synthetase: gltX (MYRA21_1154).
(2) L-Glutamyl-tRNA(Glu) => (S)-4-Amino-5-oxopentanoate. L-Glutamyl-tRNA(Glu) + NADPH + H+ <=> (S)-4-Amino-5-oxopentanoate + tRNA(Glu) + NADP+ (R04109, EC 1.2.1.70). Catalysed by glutamyl-tRNA reductase: hemA (MYRA21_0945).
(3) (S)-4-Amino-5-oxopentanoate => 5-Aminolevulinate. 5-Aminolevulinate <=> (S)-4-Amino-5-oxopentanoate (R02272, EC 5.4.3.8). Catalysed by glutamate-1-semialdehyde 2,1-aminomutase: hemL (MYRA21_0725).
(4) 5-Aminolevulinate => Porphobilinogen. 2 5-Aminolevulinate <=> Porphobilinogen + 2 H2O (R00036, EC 4.2.1.24). Catalysed by porphobilinogen synthase: hemB (MYRA21_0938).
(5) Porphobilinogen => Hydroxymethylbilane. 4 Porphobilinogen + H2O <=> Hydroxymethylbilane + 4 Ammonia (R00084, EC 2.5.1.61). Catalysed by hydroxymethylbilane synthase: hemC (MYRA21_0944).
(6) Hydroxymethylbilane => Uroporphyrinogen III. Hydroxymethylbilane <=> Uroporphyrinogen III + H2O (R03165, EC 4.2.1.75). Catalysed by uroporphyrinogen-III synthase: MYRA21_0809, hemD (MYRA21_0943).
(7) Uroporphyrinogen III => Coproporphyrinogen III. Uroporphyrinogen III <=> Coproporphyrinogen III + 4 CO2 (R03197, EC 4.1.1.37). Catalysed by uroporphyrinogen decarboxylase: hemE (MYRA21_0942).
(8) Coproporphyrinogen III => Protoporphyrinogen IX. Coproporphyrinogen III + Oxygen <=> Protoporphyrinogen IX + 2 CO2 + 2 H2O (R03220, EC 1.3.3.3). Catalysed by coproporphyrinogen III oxidase: hemF (MYRA21_0940). Alternatively: Coproporphyrinogen III + 2 S-Adenosyl-L-methionine <=> Protoporphyrinogen IX + 2 CO2 + 2 L-Methionine + 2 5'-Deoxyadenosine (R06895, EC 1.3.98.3). Catalysed by oxygen-independent coproporphyrinogen III oxidase: hemN (MYRA21_3108).
(9) Protoporphyrinogen IX => Protoporphyrin. Protoporphyrinogen IX + 3 Acceptor <=> Protoporphyrin + 3 Reduced acceptor (R12605, EC 1.3.99.-). Catalysed by protoporphyrinogen IX oxidase: MYRA21_0948.
(10) Protoporphyrin => Heme. Protoporphyrin + Fe2+ <=> Heme + 2 H+ (R00310, EC 4.98.1.1). Catalysed by protoporphyrin/coproporphyrin ferrochelatase: hemH (MYRA21_0947).

## Further reactions
Uroporphyrinogen III => Precorrin 2. 2 S-Adenosyl-L-methionine + Uroporphyrinogen III <=> 2 S-Adenosyl-L-homocysteine + Precorrin 2 (R03194, EC 2.1.1.107). Catalysed by uroporphyrin-III C-methyltransferase: cysG (MYRA21_3024).
Cob(II)yrinate a,c diamide => Adenosyl cobyrinate a,c diamide. 2 ATP + 2 Cob(II)yrinate a,c diamide + [Reduced NADPH---hemoprotein reductase] <=> 2 Triphosphate + 2 Adenosyl cobyrinate a,c diamide + [Oxidized NADPH---hemoprotein reductase] (R12184, EC 2.5.1.17). Catalysed by cob(I)alamin adenosyltransferase: MYRA21_1993.
Dimethylbenzimidazole => N1-(5-Phospho-alpha-D-ribosyl)-5,6-dimethylbenzimidazole. Nicotinate D-ribonucleotide + Dimethylbenzimidazole <=> Nicotinate + N1-(5-Phospho-alpha-D-ribosyl)-5,6-dimethylbenzimidazole + H+ (R04148, EC 2.4.2.21). Catalysed by nicotinate-nucleotide--dimethylbenzimidazole phosphoribosyltransferase: cobT (MYRA21_2080).
N1-(5-Phospho-alpha-D-ribosyl)-5,6-dimethylbenzimidazole => alpha-Ribazole. N1-(5-Phospho-alpha-D-ribosyl)-5,6-dimethylbenzimidazole + H2O <=> alpha-Ribazole + Orthophosphate (R04594, EC 3.1.3.73). Catalysed by alpha-ribazole phosphatase: MYRA21_2078.
Adenosine-GDP-cobinamide + alpha-Ribazole => Cobamide coenzyme. Cobamide coenzyme + GMP <=> Adenosine-GDP-cobinamide + alpha-Ribazole (R05223, EC 2.7.8.26). Catalysed by adenosylcobinamide-GDP ribazoletransferase: cobS (MYRA21_2079).
Coproporphyrin III => Fe-coproporphyrin III. Fe-coproporphyrin III + 2 H+ <=> Coproporphyrin III + Fe2+ (R11329, EC 4.99.1.9). Catalysed by protoporphyrin/coproporphyrin ferrochelatase: hemH.
Cob(I)yrinate a,c diamide => Adenosyl cobyrinate a,c diamide. Cob(I)yrinate a,c diamide + ATP <=> Adenosyl cobyrinate a,c diamide + Triphosphate (R05220, EC 2.5.1.17). Catalysed by cob(I)alamin adenosyltransferase: MYRA21_1993.
Uroporphyrinogen I => Coproporphyrinogen I. Uroporphyrinogen I <=> Coproporphyrinogen I + 4 CO2 (R04972, EC 4.1.1.37). Catalysed by uroporphyrinogen decarboxylase: hemE.
Heme => Heme O. Heme + H2O + trans,trans-Farnesyl diphosphate <=> Heme O + Diphosphate (R07411, EC 2.5.1.141). Catalysed by heme o synthase: ctaB (MYRA21_1725).
Heme O => Heme A. Heme O + H2O + 2 Acceptor <=> Heme A + 2 Reduced acceptor (R07412, EC 1.17.99.9). Catalysed by heme a synthase: MYRA21_2942.
Heme => Biliverdin-IX-delta + Fe2+. Heme + 3 Reduced acceptor + 3 Oxygen <=> Biliverdin-IX-delta + CO + Fe2+ + 3 Acceptor + 3 H2O (R11816, EC 1.14.99.58). Catalysed by heme oxygenase (biliverdin-IX-beta and delta-forming): MYRA21_0651.
Heme => Biliverdin-IX-beta + Fe2+. Heme + 3 Reduced acceptor + 3 Oxygen <=> Biliverdin-IX-beta + CO + Fe2+ + 3 Acceptor + 3 H2O (R11817, EC 1.14.99.58). Catalysed by heme oxygenase (biliverdin-IX-beta and delta-forming): MYRA21_0651.
Cob(I)alamin => Cobamide coenzyme. ATP + Cob(I)alamin <=> Triphosphate + Cobamide coenzyme (R01492, EC 2.5.1.17). Catalysed by cob(I)alamin adenosyltransferase: MYRA21_1993.
Cobinamide => Adenosyl cobinamide. ATP + Cobinamide <=> Triphosphate + Adenosyl cobinamide (R07268, EC 2.5.1.17). Catalysed by cob(I)alamin adenosyltransferase: MYRA21_1993.

## Modules complete in this genome
Heme biosynthesis, plants and bacteria, glutamate => heme (M00121)
